Organism: Planococcus donghaensis. Proteins placed by automatic annotation (unreviewed entries).

Sub-pathway: IMP from 5-formamido-1-(5-phospho-D-ribosyl)imidazole-4-carboxamide
Step 1 of 1: IMP cyclohydrolase (EC 3.5.4.10); phosphoribosylaminoimidazolecarboxamide formyltransferase (EC 2.1.2.3). Genes: purH (BCM40_11925, A0A1C7EJM7)
  IMP + H2O = 5-formamido-1-(5-phospho-D-ribosyl)imidazole-4-carboxamide [RHEA:18445]
  (6R)-10-formyltetrahydrofolate + 5-amino-1-(5-phospho-beta-D-ribosyl)imidazole-4-carboxamide = 5-formamido-1-(5-phospho-D-ribosyl)imidazole-4-carboxamide + (6S)-5,6,7,8-tetrahydrofolate [RHEA:22192]

Sub-pathway: N(1)-(5-phospho-D-ribosyl)glycinamide from 5-phospho-alpha-D-ribose 1-diphosphate
Step 1 of 2: amidophosphoribosyltransferase (EC 2.4.2.14). Genes: purF (BCM40_11940, A0A1C7EK62)
  5-phospho-beta-D-ribosylamine + L-glutamate + diphosphate = 5-phospho-alpha-D-ribose 1-diphosphate + L-glutamine + H2O [RHEA:14905]
Step 2 of 2: phosphoribosylamine--glycine ligase (EC 6.3.4.13). Genes: purD (BCM40_11920, A0A1C7EKX1)
  5-phospho-beta-D-ribosylamine + glycine + ATP = N(1)-(5-phospho-beta-D-ribosyl)glycinamide + ADP + phosphate + H(+) [RHEA:17453]

Sub-pathway: N(2)-formyl-N(1)-(5-phospho-D-ribosyl)glycinamide from N(1)-(5-phospho-D-ribosyl)glycinamide (10-formyl THF route)
Step 1 of 1: phosphoribosylglycinamide formyltransferase 1 (EC 2.1.2.2). Genes: purN (BCM40_11930, A0A1C7EJL9)
  N(1)-(5-phospho-beta-D-ribosyl)glycinamide + (6R)-10-formyltetrahydrofolate = N(2)-formyl-N(1)-(5-phospho-beta-D-ribosyl)glycinamide + (6S)-5,6,7,8-tetrahydrofolate + H(+) [RHEA:15053]

Sub-pathway: 5-amino-1-(5-phospho-D-ribosyl)imidazole from N(2)-formyl-N(1)-(5-phospho-D-ribosyl)glycinamide
Step 1 of 2: phosphoribosylformylglycinamidine synthase (EC 6.3.5.3). Genes: purS (BCM40_11955, A0A1C7EJ69), purL (BCM40_11945, A0A1C7EL10)
  N(2)-formyl-N(1)-(5-phospho-beta-D-ribosyl)glycinamide + L-glutamine + ATP + H2O = 2-formamido-N(1)-(5-O-phospho-beta-D-ribosyl)acetamidine + L-glutamate + ADP + phosphate + H(+) [RHEA:17129]
Step 1 of 2: phosphoribosylformylglycinamidine synthase (EC 6.3.5.3); glutaminase (EC 3.5.1.2). Genes: purQ (BCM40_11950, A0A1C7EJ01)
  N(2)-formyl-N(1)-(5-phospho-beta-D-ribosyl)glycinamide + L-glutamine + ATP + H2O = 2-formamido-N(1)-(5-O-phospho-beta-D-ribosyl)acetamidine + L-glutamate + ADP + phosphate + H(+) [RHEA:17129]
  L-glutamine + H2O = L-glutamate + NH4(+) [RHEA:15889]
Step 2 of 2: phosphoribosylformylglycinamidine cyclo-ligase (EC 6.3.3.1). Genes: purM (BCM40_11935, A0A1C7EJH5)
  2-formamido-N(1)-(5-O-phospho-beta-D-ribosyl)acetamidine + ATP = 5-amino-1-(5-phospho-beta-D-ribosyl)imidazole + ADP + phosphate + H(+) [RHEA:23032]

Sub-pathway: 5-amino-1-(5-phospho-D-ribosyl)imidazole-4-carboxylate from 5-amino-1-(5-phospho-D-ribosyl)imidazole (N5-CAIR route)
Step 1 of 2: 5-(carboxyamino)imidazole ribonucleotide synthase (EC 6.3.4.18). Genes: purK (BCM40_11970, A0A1C7EKY0)
  5-amino-1-(5-phospho-beta-D-ribosyl)imidazole + hydrogencarbonate + ATP = 5-carboxyamino-1-(5-phospho-D-ribosyl)imidazole + ADP + phosphate + 2 H(+) [RHEA:19317]
Step 2 of 2: 5-(carboxyamino)imidazole ribonucleotide mutase (EC 5.4.99.18). Genes: purE (BCM40_11975, A0A1C7EJN7)
  5-carboxyamino-1-(5-phospho-D-ribosyl)imidazole + H(+) = 5-amino-1-(5-phospho-D-ribosyl)imidazole-4-carboxylate [RHEA:13193]

Sub-pathway: 5-amino-1-(5-phospho-D-ribosyl)imidazole-4-carboxamide from 5-amino-1-(5-phospho-D-ribosyl)imidazole-4-carboxylate
Step 1 of 2: phosphoribosylaminoimidazolesuccinocarboxamide synthase (EC 6.3.2.6). Genes: purC (BCM40_11960, A0A1C7EJV8)
  5-amino-1-(5-phospho-D-ribosyl)imidazole-4-carboxylate + L-aspartate + ATP = (2S)-2-[5-amino-1-(5-phospho-beta-D-ribosyl)imidazole-4-carboxamido]succinate + ADP + phosphate + 2 H(+) [RHEA:22628]
Step 2 of 2: adenylosuccinate lyase (EC 4.3.2.2). Genes: BCM40_11965 (A0A1C7EK36)
  N(6)-(1,2-dicarboxyethyl)-AMP = fumarate + AMP [RHEA:16853]
  (2S)-2-[5-amino-1-(5-phospho-beta-D-ribosyl)imidazole-4-carboxamido]succinate = 5-amino-1-(5-phospho-beta-D-ribosyl)imidazole-4-carboxamide + fumarate [RHEA:23920]

Pathway: IMP biosynthesis via de novo pathway (purine metabolism) in Planococcus donghaensis.
